One subsystem of EMBL GEMs Streptomyces nodosus ATCC 14899, a genome-scale metabolic model of Streptomyces nodosus ATCC 14899: 3 reactions and 3 genes.
The model file names no subsystems; reactions are grouped by the subsystem or pathway that their identifiers have in BiGG, VMH, KEGG or MetaCyc, so a group may be only a fragment of its pathway.

- ATP + Coenzyme A + Hexadecanoate (n-C16:0) -> AMP + Palmitoyl-CoA (n-C16:0CoA) + Diphosphate in the cytosol. Fatty acid  CoA ligase  hexadecanoate (EC 6.2.1.3), encoded by CP978_RS02560 or CP978_RS11980 or CP978_RS32055.
- ATP + Coenzyme A + Hexadecenoate (n-C16:1) -> AMP + Hexadecenoyl-CoA (n-C16:1CoA) + Diphosphate in the cytosol. Fatty acid  CoA ligase  hexadecenoate, encoded by CP978_RS02560 or CP978_RS32055.
- ATP + Coenzyme A + Octadecenoate (n-C18:1) -> AMP + Octadecenoyl-CoA (n-C18:1CoA) + Diphosphate in the cytosol. Fatty acid  CoA ligase  octadecenoate, encoded by CP978_RS02560 or CP978_RS32055.

Genes: CP978_RS02560, CP978_RS11980, CP978_RS32055

Subsystem: Fatty acid activation